A KEGG organism pathway
Organism: Echinops telfairi (small Madagascar hedgehog) (Eukaryotes > Animals > Mammals > other Eutheria)
The steps and any description are KEGG's general ones. This genome's genes are matched to them by orthology.

[Interactions and regulation (reference wiring, genes placed by orthology)]
  TGFA activates EGFR.
  EGFR activates SHC1 group (SHC1, SHC2, SHC3, SHC4) and PIK3CD group (PIK3CD, PIK3CA, PIK3CB, PIK3R1, PIK3R2, 101657368 [PIK3R1_2_3]).
  EGFR indirectly activates PLCG1/PLCG2.
  SHC1 group activates GRB2.
  GRB2 activates SOS2/SOS1.
  SOS2/SOS1 activates HRAS group (HRAS, KRAS, NRAS, 101649328 [NRAS]).
  HRAS group activates ARAF/BRAF/RAF1.
  ARAF/BRAF/RAF1 activates MAP2K1/MAP2K2 by phosphorylation.
  MAP2K1/MAP2K2 activates MAPK3/MAPK1 by phosphorylation.
  PLCG1/PLCG2 activates D-myo-Inositol 1,4,5-trisphosphate and Diacylglycerol.
  Diacylglycerol activates PRKCA/PRKCB/PRKCG.
  PRKCA/PRKCB/PRKCG activates ELK1.
  PIK3CD group activates Phosphatidylinositol-3,4,5-trisphosphate.
  Phosphatidylinositol-3,4,5-trisphosphate activates AKT2/AKT1/AKT3.
  AKT2/AKT1/AKT3 indirectly activates MTOR.
  AKT2/AKT1/AKT3 inhibits BAD.
  BAD inhibits BCL2L1/101659262 [BCL2L1].
  MTOR activates RPS6KB2/RPS6KB1.
  Calcium cation activates PRKCA/PRKCB/PRKCG.
  RB1 has lost its interaction with E2F1/E2F2/E2F3.
  IGF2 activates IGF1R.
  IGF1R activates SHC1 group and PIK3CD group.
  TERT activates DNA.
  TP53/101647784 [TP53] has lost its interaction with CDKN1A, GADD45A/GADD45B/GADD45G, BAX, BAK1, DDB2 and POLK.
  123521593 [CDKN2A] has lost its interaction with the complex of CDK4/CDK6 + CCND1.
  The complex of CDK4/CDK6 + CCND1 phosphorylates RB1.
  RB1 dissociates from E2F1/E2F2/E2F3.
  TGFB1/TGFB2/TGFB3 activates the complex of TGFBR1 + TGFBR2.
  The complex of TGFBR1 + TGFBR2 has lost its interaction with SMAD2/SMAD3.
  SMAD2/SMAD3 binds SMAD4.
  WNT1 group (WNT1, WNT2, WNT2B, WNT3A, WNT3, WNT4, WNT5B, WNT5A, WNT6, WNT7A, WNT7B, WNT8B, WNT8A, WNT9B, WNT9A, WNT10B, WNT10A, WNT11, WNT16) activates the complex of LRP6/LRP5 + FZD7 group (FZD7, FZD1, FZD2, FZD3, FZD4, FZD5, FZD6, FZD9, FZD10).
  FZD7 group activates DVL2/DVL1/DVL3.
  DVL2/DVL1/DVL3 binds FRAT2.
  DVL2/DVL1/DVL3 inhibits GSK3B.
  Superoxide inhibits KEAP1.
  KEAP1 inhibits NFE2L2.
  Acrolein inhibits KEAP1.
  Hydroperoxyl radical inhibits KEAP1.
  4-Hydroxynonenal inhibits KEAP1.
  The complex of AXIN1/AXIN2 + APC2/APC + GSK3B inhibits the complex of CSNK1A1/101650200 [CSNK1A]/101656891 [CSNK1A] + CTNNB1 by phosphorylation.
  Hydrogen peroxide inhibits KEAP1.
  Nitric oxide inhibits KEAP1.
  CTNNB1 activates TCF7 group (TCF7, TCF7L1, TCF7L2, LEF1).
  TCF7 group induces expression of MYC and CCND1.
  Hydroxyl radical inhibits KEAP1.
  NFE2L2 induces expression of HMOX1, NQO1, MGST1 group (MGST1, GSTO1, GSTA4, MGST2, MGST3, GSTT4, 101641767 [GST], 101642081 [GST], 101648022 [GST], 101657793 [GST], 101658083 [GST], 101658115 [GST], 101663684 [GST], 101663992 [GST], 105979825 [GST], 101649025 [GSTP], 101649339 [GSTP], 101652001 [GSTP]) and TXNRD1/TXNRD3/TXNRD2.
  HGF activates MET.
  MET activates GRB2 and GAB1.
  GAB1 activates PIK3CD group.
  AKT2/AKT1/AKT3 inhibits BAD by phosphorylation.
  The complex of ARID1B/ARID1A + 101659333 [ACTB_G1] + PHF10/DPF3/DPF1 + ACTL6A/ACTL6B + SMARCD1/SMARCD2/SMARCD3 + SMARCE1 binds the complex of SMARCB1 + SMARCC1/SMARCC2 + SMARCA4/SMARCA2.
  The complex of SMARCB1 + SMARCC1/SMARCC2 + SMARCA4/SMARCA2 binds the complex of ARID2 + PBRM1 + SMARCE1 + BRD7 + 101659333 [ACTB_G1] + ACTL6A/ACTL6B + SMARCD1/SMARCD2/SMARCD3 + PHF10/DPF3/DPF1.

[Genes]
  WNT2 (101651785): protein Wnt-2 [K00182]
  WNT2B (101660424): protein Wnt-2b isoform X2 [K00182]
  WNT3A (101638407): protein Wnt-3a [K00312]
  WNT3 (101653676): proto-oncogene Wnt-3 [K00312]
  NQO1 (101660239): NAD(P)H dehydrogenase [quinone] 1 [K00355; EC 1.6.5.2]
  WNT4 (101647219): protein Wnt-4 [K00408]
  WNT5B (101658376): protein Wnt-5b [K00444]
  WNT5A (101663396): protein Wnt-5a isoform X1 [K00444]
  WNT6 (101661610): protein Wnt-6 [K00445]
  HMOX1 (101642332): heme oxygenase 1 [K00510; EC 1.14.14.18]
  WNT7A (101651048): protein Wnt-7a [K00572]
  WNT7B (101656448): protein Wnt-7b [K00572]
  WNT8B (101637931): protein Wnt-8b [K00714]
  WNT8A (101644829): protein Wnt-8a [K00714]
  101641767: glutathione S-transferase A4-like [K00799; EC 2.5.1.18]
  101642081: glutathione S-transferase A2 isoform X1 [K00799; EC 2.5.1.18]
  MGST1 (101643442): microsomal glutathione S-transferase 1 [K00799; EC 2.5.1.18]
  101648022: glutathione S-transferase omega-2 [K00799; EC 2.5.1.18]
  GSTO1 (101648337): glutathione S-transferase omega-1 [K00799; EC 2.5.1.18]
  GSTA4 (101657762): glutathione S-transferase A4 isoform X1 [K00799; EC 2.5.1.18]
  101657793: glutathione S-transferase Mu 1-like [K00799; EC 2.5.1.18]
  101658083: glutathione S-transferase-like [K00799; EC 2.5.1.18]
  101658115: glutathione S-transferase Mu 3 [K00799; EC 2.5.1.18]
  MGST2 (101659863): microsomal glutathione S-transferase 2 [K00799; EC 2.5.1.18]
  MGST3 (101660690): microsomal glutathione S-transferase 3 [K00799; EC 2.5.1.18]
  GSTT4 (101663376): glutathione S-transferase theta-4 isoform X3 [K00799; EC 2.5.1.18]
  101663684: glutathione S-transferase theta-2-like [K00799; EC 2.5.1.18]
  101663992: glutathione S-transferase theta-2-like [K00799; EC 2.5.1.18]
  105979825: glutathione S-transferase Mu 5-like [K00799; EC 2.5.1.18]
  PIK3CD (101640675): phosphatidylinositol 4,5-bisphosphate 3-kinase catalytic subunit delta isoform [K00922; EC 2.7.1.153]
  PIK3CA (101641853): phosphatidylinositol 4,5-bisphosphate 3-kinase catalytic subunit alpha isoform [K00922; EC 2.7.1.153]
  PIK3CB (101654217): phosphatidylinositol 4,5-bisphosphate 3-kinase catalytic subunit beta isoform [K00922; EC 2.7.1.153]
  WNT9B (101653050): protein Wnt-9b [K01064]
  WNT9A (101664591): protein Wnt-9a [K01064]
  PLCG1 (101651012): 1-phosphatidylinositol 4,5-bisphosphate phosphodiesterase gamma-1 [K01116; EC 3.1.4.11]
  WNT10B (101648596): protein Wnt-10b [K01357]
  WNT10A (101662542): protein Wnt-10a [K01357]
  WNT11 (101642476): protein Wnt-11 [K01384]
  WNT16 (101653677): protein Wnt-16 [K01558]
  APC2 (101640142): adenomatous polyposis coli protein 2 isoform X4 [K02085]
  APC (101656287): adenomatous polyposis coli protein isoform X3 [K02085]
  CDK4 (101654378): cyclin-dependent kinase 4 [K02089; EC 2.7.11.22]
  CDK6 (101645619): cyclin-dependent kinase 6 [K02091; EC 2.7.11.22]
  CTNNB1 (101656388): catenin beta-1 [K02105]
  AXIN1 (101647742): axin-1 [K02157]
  BAD (101658729): bcl2-associated agonist of cell death [K02158]
  BAX (101646711): apoptosis regulator BAX [K02159]
  FZD2 (101643509): frizzled-2 [K02235]
  FZD3 (101664566): frizzled-3 [K02329]
  DVL2 (101646191): segment polarity protein dishevelled homolog DVL-2 [K02353]
  DVL1 (101652831): segment polarity protein dishevelled homolog DVL-1 isoform X2 [K02353]
  DVL3 (101659671): segment polarity protein dishevelled homolog DVL-3 isoform X2 [K02353]
  FZD4 (101657948): frizzled-4 [K02354]
  FZD5 (101647407): frizzled-5 [K02375]
  FZD6 (101639796): frizzled-6 isoform X1 [K02376]
  FZD7 (101640257): frizzled-7 [K02432]
  FZD1 (101643067): frizzled-1 [K02432]
  TCF7 (101657040): transcription factor 7 isoform X2 [K02620]
  PIK3R1 (101655654): phosphatidylinositol 3-kinase regulatory subunit alpha isoform X1 [K02649]
  101657368: phosphoinositide-3-kinase regulatory subunit alpha/beta/delta [K02649]
  PIK3R2 (101659995): phosphatidylinositol 3-kinase regulatory subunit beta [K02649]
  PRKCA (101638289): protein kinase C alpha type [K02677; EC 2.7.11.13]
  HRAS (101663997): GTPase HRas isoform X1 [K02833]
  FZD9 (101650133): frizzled-9 [K02842]
  FZD10 (101652101): frizzled-10 [K02842]
  LRP6 (101638974): low-density lipoprotein receptor-related protein 6 [K03068]
  LRP5 (101653088): low-density lipoprotein receptor-related protein 5 [K03068]
  GSK3B (101657537): glycogen synthase kinase-3 beta isoform X1 [K03083; EC 2.7.11.26]
  FRAT2 (101654581): GSK-3-binding protein FRAT2 [K03096]
  SOS2 (101646109): son of sevenless homolog 2 [K03099]
  SOS1 (101649001): son of sevenless homolog 1 isoform X1 [K03099]
  WNT1 (101648285): proto-oncogene Wnt-1 [K03209]
  POLK (101646356): DNA polymerase kappa isoform X1 [K03511; EC 2.7.7.7]
  EGFR (101652848): epidermal growth factor receptor [K04361; EC 2.7.10.1]
  GRB2 (101660259): growth factor receptor-bound protein 2 isoform X1 [K04364]
  BRAF (101657046): serine/threonine-protein kinase B-raf isoform X3 [K04365; EC 2.7.11.1]
  RAF1 (101656360): RAF proto-oncogene serine/threonine-protein kinase isoform X3 [K04366; EC 2.7.11.1]
  MAP2K1 (101650474): dual specificity mitogen-activated protein kinase kinase 1 [K04368; EC 2.7.12.2]
  MAP2K2 (101643986): dual specificity mitogen-activated protein kinase kinase 2 [K04369; EC 2.7.12.2]
  MAPK3 (101648971): mitogen-activated protein kinase 3 [K04371; EC 2.7.11.24]
  MAPK1 (101661786): mitogen-activated protein kinase 1 [K04371; EC 2.7.11.24]
  ELK1 (101647149): ETS domain-containing protein Elk-1 [K04375]
  MYC (101649029): myc proto-oncogene protein isoform X3 [K04377]
  AXIN2 (101646063): axin-2 [K04385]
  TGFBR2 (101660774): TGF-beta receptor type-2 [K04388; EC 2.7.11.30]
  GADD45A (101641486): growth arrest and DNA damage-inducible protein GADD45 alpha [K04402]
  GADD45B (101650390): growth arrest and DNA damage-inducible protein GADD45 beta [K04402]
  GADD45G (101660000): growth arrest and DNA damage-inducible protein GADD45 gamma [K04402]
  101647784: LOW QUALITY PROTEIN: cellular tumor antigen p53-like [K04451]
  TP53 (101656530): cellular tumor antigen p53 [K04451]
  AKT2 (101643102): RAC-beta serine/threonine-protein kinase [K04456; EC 2.7.11.1]
  AKT1 (101649881): RAC-alpha serine/threonine-protein kinase [K04456; EC 2.7.11.1]
  AKT3 (101655315): RAC-gamma serine/threonine-protein kinase isoform X1 [K04456; EC 2.7.11.1]
  TCF7L1 (101655177): transcription factor 7-like 1 [K04490]
  TCF7L2 (101657493): transcription factor 7-like 2 isoform X1 [K04491]
  LEF1 (101645834): lymphoid enhancer-binding factor 1 [K04492]
  SMAD2 (101642964): mothers against decapentaplegic homolog 2 isoform X1 [K04500]
  SMAD4 (101648760): mothers against decapentaplegic homolog 4 [K04501]
  CCND1 (101657154): G1/S-specific cyclin-D1 [K04503]
  BCL2L1 (101644838): bcl-2-like protein 1 isoform X1 [K04570]
  101659262: bcl-2-like protein 1 [K04570]
  TGFBR1 (101652427): TGF-beta receptor type-1 [K04674; EC 2.7.11.30]
  RPS6KB2 (101652873): ribosomal protein S6 kinase beta-2 [K04688; EC 2.7.11.1]
  RPS6KB1 (101653358): ribosomal protein S6 kinase beta-1 isoform X1 [K04688; EC 2.7.11.1]
  IGF1R (101643319): insulin-like growth factor 1 receptor [K05087; EC 2.7.10.1]
  MET (101651069): hepatocyte growth factor receptor [K05099; EC 2.7.10.1]
  HGF (101659919): hepatocyte growth factor isoform X1 [K05460]
  NFE2L2 (101660660): nuclear factor erythroid 2-related factor 2 isoform X2 [K05638]
  101659333: LOW QUALITY PROTEIN: actin, cytoplasmic 2-like [K05692]
  PLCG2 (101644253): 1-phosphatidylinositol 4,5-bisphosphate phosphodiesterase gamma-2 [K05859; EC 3.1.4.11]
  SHC1 (101638643): SHC-transforming protein 1 [K06279]
  RB1 (101646101): retinoblastoma-associated protein isoform X5 [K06618]
  E2F3 (101646404): transcription factor E2F3 [K06620]
  123521593: cyclin-dependent kinase 4 inhibitor B-like [K06621]
  CDKN1A (101660587): cyclin-dependent kinase inhibitor 1 [K06625]
  MTOR (101664135): serine/threonine-protein kinase mTOR isoform X1 [K07203; EC 2.7.11.1]
  KRAS (101639926): GTPase KRas isoform X3 [K07827]
  101649328: GTPase NRas-like [K07828]
  NRAS (101653520): GTPase NRas [K07828]
  TGFA (101659761): protransforming growth factor alpha [K08774]
  ARAF (101648298): serine/threonine-protein kinase A-Raf isoform X1 [K08845; EC 2.7.11.1]
  101650200: casein kinase I-like [K08957; EC 2.7.11.1]
  101656891: casein kinase I-like [K08957; EC 2.7.11.1]
  CSNK1A1 (101662490): casein kinase I isoform X4 [K08957; EC 2.7.11.1]
  E2F2 (101661819): transcription factor E2F2 [K09389]
  GAB1 (101653483): GRB2-associated-binding protein 1 isoform X1 [K09593]
  DDB2 (101659849): DNA damage-binding protein 2 isoform X1 [K10140]
  KEAP1 (101663172): kelch-like ECH-associated protein 1 [K10456]
  TERT (101656544): telomerase reverse transcriptase [K11126; EC 2.7.7.49]
  ACTL6A (101643096): actin-like protein 6A [K11340]
  SMARCA4 (101646444): transcription activator BRG1 [K11647; EC 5.6.2.-]
  SMARCA2 (101656853): probable global transcription activator SNF2L2 isoform X2 [K11647; EC 5.6.2.-]
  SMARCB1 (101653208): SWI/SNF-related matrix-associated actin-dependent regulator of chromatin subfamily B member 1 [K11648]
  SMARCC1 (101642145): SWI/SNF complex subunit SMARCC1 [K11649]
  SMARCC2 (101662855): SWI/SNF complex subunit SMARCC2 [K11649]
  SMARCD1 (101642076): SWI/SNF-related matrix-associated actin-dependent regulator of chromatin subfamily D member 1 isoform X2 [K11650]
  SMARCD2 (101659215): SWI/SNF-related matrix-associated actin-dependent regulator of chromatin subfamily D member 2 isoform X1 [K11650]
  SMARCD3 (101663072): SWI/SNF-related matrix-associated actin-dependent regulator of chromatin subfamily D member 3 isoform X1 [K11650]
  SMARCE1 (101651896): SWI/SNF-related matrix-associated actin-dependent regulator of chromatin subfamily E member 1 [K11651]
  ACTL6B (101648568): actin-like protein 6B isoform X2 [K11652]
  ARID1B (101646244): AT-rich interactive domain-containing protein 1B [K11653]
  ARID1A (101658793): AT-rich interactive domain-containing protein 1A [K11653]
  BRD7 (101661934): bromodomain-containing protein 7 isoform X2 [K11723]
  PBRM1 (101646949): protein polybromo-1 [K11757]
  ARID2 (101656716): AT-rich interactive domain-containing protein 2 [K11765]
  TGFB1 (101650988): transforming growth factor beta-1 proprotein [K13375]
  TGFB2 (101639819): transforming growth factor beta-2 proprotein isoform X2 [K13376]
  TGFB3 (101642513): transforming growth factor beta-3 proprotein [K13377]
  IGF2 (101657076): insulin-like growth factor II [K13769]
  BAK1 (101656097): bcl-2 homologous antagonist/killer [K14021]
  SHC2 (101644867): SHC-transforming protein 2 [K17447]
  SHC3 (101644193): SHC-transforming protein 3 [K17448]
  SHC4 (101654517): SHC-transforming protein 4 isoform X1 [K17449]
  E2F1 (101660509): transcription factor E2F1 [K17454]
  PRKCB (101657103): protein kinase C beta type [K19662; EC 2.7.11.13]
  PRKCG (101651846): protein kinase C gamma type [K19663; EC 2.7.11.13]
  TXNRD1 (101641600): thioredoxin reductase 1, cytoplasmic [K22182; EC 1.8.1.9]
  TXNRD3 (101641613): thioredoxin reductase 3 [K22182; EC 1.8.1.9]
  TXNRD2 (101653221): thioredoxin reductase 2, mitochondrial [K22182; EC 1.8.1.9]
  PHF10 (101650738): PHD finger protein 10 [K22197]
  DPF3 (101647378): zinc finger protein DPF3 isoform X1 [K22198]
  DPF1 (101652046): zinc finger protein neuro-d4 isoform X3 [K22198]
  SMAD3 (105979476): mothers against decapentaplegic homolog 3 [K23605]
  101649025: glutathione S-transferase P-like [K23790; EC 2.5.1.18]
  101649339: glutathione S-transferase P [K23790; EC 2.5.1.18]
  101652001: glutathione S-transferase P-like [K23790; EC 2.5.1.18]

This pathway is Hepatocellular carcinoma - Echinops telfairi (small Madagascar hedgehog).
KEGG pathway etf05225
Class: Human Diseases > Cancer: specific types
